Organism: Sus scrofa

Inferred computationally, by protein orthology, from the curated human pathway; names of forms and residue numbers follow that pathway's proteins.

Steps in order:

Reaction 1: GPX4-2 reduces 17(S)-Hp-DHA to 17(S)-HDHA
17(S)-Hp-DHA + 2 GSH -> GSSG + H2O + 17(S)-HDHA
Location: cytosol
Enzyme or catalyst: GPX4-2, phospholipid-hydroperoxide glutathione peroxidase activity (EC 1.11.1.12)
Where:
  17(S)-Hp-DHA = (4Z,7Z,10Z,13Z,15E,17S,19Z)-17-hydroperoxydocosahexaenoate
  GSH = glutathionate(1-)
  GSSG = glutathione disulfide(2-)
PMID: 24170573, 23201771, 8605014
Follows, from another pathway: ALOX15 oxidises DHA to 17(S)-Hp-DHA
Followed by: step 2, step 6

Reaction 2: ALOX5 oxidises 17(S)-HDHA to 7(S)-Hp-17(S)-HDHA
O2 + 17(S)-HDHA -> 7(S)-Hp-17(S)-HDHA
Location: cytosol
Enzyme or catalyst: ALOX5(1-674), oxidoreductase activity, acting on single donors with incorporation of molecular oxygen (EC 1.13)
Where:
  7(S)-Hp-17(S)-HDHA = 7(S)-hydroperoxy-17(S)-hydroxydocosahexaenoic acid
PMID: 12391014
Followed by: step 3

Reaction 3: ALOX5 dehydrogenates 7(S)-Hp-17(S)-HDHA to 7S(8)-epoxy-17S-HDHA
7(S)-Hp-17(S)-HDHA + NADP+ -> NADPH + 7S(8)-epoxy-17(S)-HDHA
Location: cytosol
Enzyme or catalyst: ALOX5(1-674), oxidoreductase activity, acting on single donors with incorporation of molecular oxygen (EC 1.13)
Where:
  7S(8)-epoxy-17(S)-HDHA = 7S(8)-epoxy-17(S)-hydroxydocosahexaenoic acid
PMID: 12391014, 6322165
Followed by: step 4

Reaction 4: LTA4H:Zn2+ hydrolyses 7S(8)-epoxy-17(S)-HDHA to RvD1 or RvD2
H2O + 7S(8)-epoxy-17(S)-HDHA -> RvD1, RvD2
Location: cytosol
Enzyme or catalyst: LTA4H:Zn2+, epoxide hydrolase activity (EC 3.3.2.10)
Where:
  RvD1, RvD2 = any of RvD1, RvD2
  RvD1 = resolvin D1(1-)
  RvD2 = resolvin D2(1-)
  LTA4H:Zn2+ = complex of LTA4H, Zn2+
PMID: 2995393, 17244615, 12391014, 18437155, 19865173
Followed by: step 5

Reaction 5: NAD(+) + resolvin D1 => 8-oxoresolvin D1 + H(+) + NADH
NAD + RvD1 -> H+ + 17(S)-oxo-RvD1, 8-oxo-17(S)-RvD1 + NADH
Location: cytosol
Enzyme or catalyst: HPGD dimer, 15-hydroxyprostaglandin dehydrogenase (NAD+) activity (EC 1.1.1.141)
Where:
  17(S)-oxo-RvD1, 8-oxo-17(S)-RvD1 = any of 17(S)-oxo-RvD1, 8-oxo-17(S)-RvD1
  17(S)-oxo-RvD1 = 17-oxoresolvin D1(1-)
  8-oxo-17(S)-RvD1 = 8-oxoresolvin D1(1-)
  HPGD dimer = complex of 2 HPGD
PMID: 17244615

Reaction 6: ALOX5 oxidises 17(S)-HDHA to 4(S)-Hp-17(S)-HDHA
O2 + 17(S)-HDHA -> 4(S)-Hp-17(S)-HDHA
Location: cytosol
Enzyme or catalyst: ALOX5(1-674), oxidoreductase activity, acting on single donors with incorporation of molecular oxygen (EC 1.13)
Where:
  4(S)-Hp-17(S)-HDHA = 4(S)-hydroperoxy-17(S)-hydroxydocosahexaenoic acid
PMID: 12391014
Followed by: step 7

Reaction 7: ALOX5 dehydrogenates 4(S)-Hp-17(S)-HDHA to 4S(5)-epoxy-17(S)-HDHA
NADP+ + 4(S)-Hp-17(S)-HDHA -> 4S(5)-epoxy-17(S)-HDHA + NADPH
Location: cytosol
Enzyme or catalyst: ALOX5(1-674), oxidoreductase activity, acting on single donors with incorporation of molecular oxygen (EC 1.13)
Where:
  4S(5)-epoxy-17(S)-HDHA = 4S(5)-epoxy-17(S)-hydroxydocosahexaenoic acid
PMID: 12391014, 6322165
Followed by: step 8

Reaction 8: LTA4H:Zn2+ hydrolyses 4S(5)-epoxy-17(S)-HDHA to RvD3 or RvD4
4S(5)-epoxy-17(S)-HDHA + H2O -> RvD3, RvD4
Location: cytosol
Enzyme or catalyst: LTA4H:Zn2+, epoxide hydrolase activity (EC 3.3.2.10)
Where:
  RvD3, RvD4 = any of RvD3, RvD4
  RvD3 = resolvin D3
  RvD4 = resolvin D4
PMID: 23438748, 2995393, 28980694, 18437155, 26743932

Participating genes (4): ALOX5, GPX4, HPGD, LTA4H

Name of the pathway: Biosynthesis of D-series resolvins
Reactome R-SSC-9018676; GO: long-chain fatty acid biosynthetic process (GO:0042759)

Part of: Biosynthesis of DHA-derived SPMs

PMID: 20708099, 25359497